Purine nucleoside salvage in Myroides guanonis

Class: Purine metabolism. Proteins placed by automatic annotation (unreviewed entries).

Other members. Genes: SAMN04487893_106124 (A0A1I3QV23)
